A KEGG organism pathway
Organism: Mammaliicoccus stepanovicii (Prokaryotes > Bacteria > Bacilli > Mammaliicoccus)
Genes are placed on KEGG's reference pathway by orthology. The organism may not use every step.

Genes
secDF (SAMEA4384403_1123): bifunctional preprotein translocase subunit SecD/SecF [K12257]
secE (SAMEA4384403_2322): preprotein translocase subunit SecE [K03073]
secG (SAMEA4384403_2032): preprotein translocase subunit SecG [K03075]
secY_1 (SAMEA4384403_0133): preprotein translocase SecY subunit-like protein [K03076]
secY_2 (SAMEA4384403_0547): preprotein translocase subunit SecY [K03076]
yajC (SAMEA4384403_1122): Preprotein translocase subunit YajC [K03210]
misCB (SAMEA4384403_0229): lipoprotein [K03217]
yidC (SAMEA4384403_0666): OxaI/YidC membrane insertion protein [K03217]
secA_2 (SAMEA4384403_2062): preprotein translocase subunit SecA [K03070; EC 7.4.2.8]
secA_1 (SAMEA4384403_0137): Protein export cytoplasm protein SecA2 ATPase RNA helicase [K03070; EC 7.4.2.8]
ftsY (SAMEA4384403_1576): cell division protein FtsY [K03110]
ffh (SAMEA4384403_1574): Signal recognition particle, subunit FFH/SRP54 [K03106; EC 3.6.5.4]
tatAy (SAMEA4384403_0712): Sec-independent protein translocase protein [K03116]
tatC2 (SAMEA4384403_0713): putative Sec-independent protein translocase protein [K03118]

This pathway is Bacterial secretion system - Mammaliicoccus stepanovicii.
KEGG pathway sste03070
Class: Environmental Information Processing > Membrane transport

Gram-negative bacteria secrete a wide range of proteins whose functions include biogenesis of organelles, such as pilli and flagella, nutrient acquisition, virulence, and efflux of drugs and other toxins. Six distinct secretion systems have been shown to mediate protein export through the inner and outer membranes of Gram-negative bacteria. These pathways are highly conserved throughout the Gram-negative bacterial species. In Gram-positive bacteria, secreted proteins are commonly translocated across the single membrane by the Sec pathway or the two-arginine (Tat) pathway.
